Organism: Anabaenopsis circularis NIES-21. Proteins placed by automatic annotation (unreviewed entries).

Sub-pathway: sulfite from sulfate
Step 1 of 3: sulfate adenylyltransferase (EC 2.7.7.4). Genes: sat (NIES21_12620, A0A1Z4GD57)
  sulfate + ATP + H(+) = adenosine 5'-phosphosulfate + diphosphate [RHEA:18133]
Step 2 of 3: adenylyl-sulfate kinase (EC 2.7.1.25). Genes: cysC (NIES21_49660, A0A1Z4GNR1)
  adenosine 5'-phosphosulfate + ATP = 3'-phosphoadenylyl sulfate + ADP + H(+) [RHEA:24152]

Pathway: hydrogen sulfide biosynthesis (sulfur metabolism) in Anabaenopsis circularis NIES-21.
